Molybdopterin biosynthesis in Desulfococcus multivorans DSM 2059

Class: Cofactor biosynthesis. Proteins placed by automatic annotation (unreviewed entries).

Member: molybdopterin synthase (EC 2.8.1.12); molybdenum cofactor guanylyltransferase (EC 2.7.7.77). Genes: mobA (dsmv_2874, S7UUT2)
  2 [molybdopterin-synthase sulfur-carrier protein]-C-terminal-Gly-aminoethanethioate + cyclic pyranopterin phosphate + H2O = molybdopterin + 2 [molybdopterin-synthase sulfur-carrier protein]-C-terminal Gly-Gly + 2 H(+) [RHEA:26333]
  Mo-molybdopterin + GTP + H(+) = Mo-molybdopterin guanine dinucleotide + diphosphate [RHEA:34243]
Member: molybdopterin molybdotransferase (EC 2.10.1.1). Genes: dsmv_1830 (S7TXN2), dsmv_1829 (S7TYN4), dsmv_1054 (S7U672), dsmv_1053 (S7VD17)
  adenylyl-molybdopterin + molybdate = Mo-molybdopterin + AMP + H(+) [RHEA:35047]
Member: GTP 3',8-cyclase (EC 4.1.99.22). Genes: moaA (dsmv_0454, S7UXS7)
  GTP + AH2 + S-adenosyl-L-methionine = (8S)-3',8-cyclo-7,8-dihydroguanosine 5'-triphosphate + 5'-deoxyadenosine + L-methionine + A + H(+) [RHEA:49576]
Member: cyclic pyranopterin monophosphate synthase (EC 4.6.1.17). Genes: moaC (dsmv_2875, S7TMA0)
  (8S)-3',8-cyclo-7,8-dihydroguanosine 5'-triphosphate = cyclic pyranopterin phosphate + diphosphate [RHEA:49580]
Other members. Genes: dsmv_0750 (S7THE5)
